# orange1.1g045031m.g targets

Organism: Citrus sinensis
Source: PlantRegMap
Method: promoter scan with the factor's binding motif, no further support

Genes with the motif in their promoter (1141):
orange1.1g000174m.g orange1.1g000205m.g orange1.1g000237m.g orange1.1g000286m.g orange1.1g000298m.g orange1.1g000404m.g orange1.1g000432m.g orange1.1g000717m.g orange1.1g000746m.g orange1.1g000782m.g orange1.1g000801m.g orange1.1g000802m.g orange1.1g000874m.g orange1.1g000887m.g orange1.1g000889m.g orange1.1g000920m.g orange1.1g000948m.g orange1.1g001001m.g orange1.1g001045m.g orange1.1g001071m.g orange1.1g001135m.g orange1.1g001249m.g orange1.1g001326m.g orange1.1g001349m.g orange1.1g001380m.g
orange1.1g001405m.g orange1.1g001449m.g orange1.1g001536m.g orange1.1g001572m.g orange1.1g001666m.g orange1.1g001724m.g orange1.1g001748m.g orange1.1g001764m.g orange1.1g001827m.g orange1.1g001860m.g orange1.1g002006m.g orange1.1g002213m.g orange1.1g002304m.g orange1.1g002326m.g orange1.1g002382m.g orange1.1g002402m.g orange1.1g002431m.g orange1.1g002466m.g orange1.1g002475m.g orange1.1g002589m.g orange1.1g002638m.g orange1.1g002746m.g orange1.1g002763m.g orange1.1g002772m.g orange1.1g002779m.g
orange1.1g002790m.g orange1.1g002814m.g orange1.1g002884m.g orange1.1g002939m.g orange1.1g002960m.g orange1.1g003020m.g orange1.1g003070m.g orange1.1g003139m.g orange1.1g003165m.g orange1.1g003442m.g orange1.1g003518m.g orange1.1g003664m.g orange1.1g003711m.g orange1.1g003719m.g orange1.1g003769m.g orange1.1g003868m.g orange1.1g003890m.g orange1.1g003974m.g orange1.1g003989m.g orange1.1g004016m.g orange1.1g004064m.g orange1.1g004065m.g orange1.1g004111m.g orange1.1g004181m.g orange1.1g004195m.g
orange1.1g004199m.g orange1.1g004238m.g orange1.1g004256m.g orange1.1g004294m.g orange1.1g004296m.g orange1.1g004369m.g orange1.1g004390m.g orange1.1g004469m.g orange1.1g004505m.g orange1.1g004509m.g orange1.1g004517m.g orange1.1g004613m.g orange1.1g004720m.g orange1.1g004756m.g orange1.1g004772m.g orange1.1g004809m.g orange1.1g004955m.g orange1.1g004959m.g orange1.1g005033m.g orange1.1g005183m.g orange1.1g005242m.g orange1.1g005316m.g orange1.1g005321m.g orange1.1g005374m.g orange1.1g005441m.g
orange1.1g005545m.g orange1.1g005564m.g orange1.1g005735m.g orange1.1g005754m.g orange1.1g005809m.g orange1.1g005854m.g orange1.1g005856m.g orange1.1g005857m.g orange1.1g005888m.g orange1.1g005894m.g orange1.1g005956m.g orange1.1g006010m.g orange1.1g006015m.g orange1.1g006018m.g orange1.1g006068m.g orange1.1g006222m.g orange1.1g006234m.g orange1.1g006250m.g orange1.1g006373m.g orange1.1g006491m.g orange1.1g006512m.g orange1.1g006579m.g orange1.1g006639m.g orange1.1g006641m.g orange1.1g006664m.g
orange1.1g006694m.g orange1.1g006821m.g orange1.1g006938m.g orange1.1g006969m.g orange1.1g007051m.g orange1.1g007061m.g orange1.1g007071m.g orange1.1g007142m.g orange1.1g007248m.g orange1.1g007261m.g orange1.1g007353m.g orange1.1g007517m.g orange1.1g007665m.g orange1.1g007699m.g orange1.1g007705m.g orange1.1g007849m.g orange1.1g007852m.g orange1.1g007951m.g orange1.1g008054m.g orange1.1g008155m.g orange1.1g008167m.g orange1.1g008239m.g orange1.1g008293m.g orange1.1g008310m.g orange1.1g008314m.g
orange1.1g008324m.g orange1.1g008367m.g orange1.1g008371m.g orange1.1g008408m.g orange1.1g008428m.g orange1.1g008471m.g orange1.1g008633m.g orange1.1g008637m.g orange1.1g008783m.g orange1.1g008798m.g orange1.1g008808m.g orange1.1g008853m.g orange1.1g009075m.g orange1.1g009173m.g orange1.1g009250m.g orange1.1g009303m.g orange1.1g009363m.g orange1.1g009392m.g orange1.1g009470m.g orange1.1g009481m.g orange1.1g009497m.g orange1.1g009513m.g orange1.1g009530m.g orange1.1g009561m.g orange1.1g009577m.g
orange1.1g009598m.g orange1.1g009633m.g orange1.1g009755m.g orange1.1g009833m.g orange1.1g009837m.g orange1.1g009847m.g orange1.1g009850m.g orange1.1g009853m.g orange1.1g009986m.g orange1.1g010151m.g orange1.1g010268m.g orange1.1g010288m.g orange1.1g010444m.g orange1.1g010452m.g orange1.1g010473m.g orange1.1g010521m.g orange1.1g010779m.g orange1.1g010798m.g orange1.1g010864m.g orange1.1g010904m.g orange1.1g011001m.g orange1.1g011041m.g orange1.1g011046m.g orange1.1g011112m.g orange1.1g011147m.g
orange1.1g011285m.g orange1.1g011290m.g orange1.1g011391m.g orange1.1g011410m.g orange1.1g011431m.g orange1.1g011439m.g orange1.1g011572m.g orange1.1g011581m.g orange1.1g011615m.g orange1.1g011645m.g orange1.1g011658m.g orange1.1g011684m.g orange1.1g011818m.g orange1.1g011932m.g orange1.1g011942m.g orange1.1g012041m.g orange1.1g012090m.g orange1.1g012131m.g orange1.1g012213m.g orange1.1g012260m.g orange1.1g012275m.g orange1.1g012280m.g orange1.1g012327m.g orange1.1g012365m.g orange1.1g012506m.g
orange1.1g012577m.g orange1.1g012605m.g orange1.1g012689m.g orange1.1g012785m.g orange1.1g012827m.g orange1.1g012842m.g orange1.1g012973m.g orange1.1g012989m.g orange1.1g013007m.g orange1.1g013023m.g orange1.1g013040m.g orange1.1g013226m.g orange1.1g013395m.g orange1.1g013411m.g orange1.1g013435m.g orange1.1g013475m.g orange1.1g013528m.g orange1.1g013639m.g orange1.1g013856m.g orange1.1g013935m.g orange1.1g013949m.g orange1.1g013966m.g orange1.1g014121m.g orange1.1g014184m.g orange1.1g014250m.g
orange1.1g014311m.g orange1.1g014330m.g orange1.1g014333m.g orange1.1g014360m.g orange1.1g014366m.g orange1.1g014367m.g orange1.1g014612m.g orange1.1g014701m.g orange1.1g014823m.g orange1.1g014836m.g orange1.1g014837m.g orange1.1g014858m.g orange1.1g014917m.g orange1.1g015201m.g orange1.1g015202m.g orange1.1g015322m.g orange1.1g015364m.g orange1.1g015381m.g orange1.1g015429m.g orange1.1g015489m.g orange1.1g015500m.g orange1.1g015512m.g orange1.1g015516m.g orange1.1g015739m.g orange1.1g015782m.g
orange1.1g015832m.g orange1.1g015949m.g orange1.1g015990m.g orange1.1g016022m.g orange1.1g016038m.g orange1.1g016064m.g orange1.1g016091m.g orange1.1g016095m.g orange1.1g016099m.g orange1.1g016134m.g orange1.1g016137m.g orange1.1g016283m.g orange1.1g016424m.g orange1.1g016487m.g orange1.1g016585m.g orange1.1g016597m.g orange1.1g016605m.g orange1.1g016767m.g orange1.1g016820m.g orange1.1g016893m.g orange1.1g017149m.g orange1.1g017171m.g orange1.1g017179m.g orange1.1g017236m.g orange1.1g017245m.g
orange1.1g017399m.g orange1.1g017508m.g orange1.1g017532m.g orange1.1g017548m.g orange1.1g017593m.g orange1.1g017598m.g orange1.1g017608m.g orange1.1g017740m.g orange1.1g017824m.g orange1.1g017978m.g orange1.1g017988m.g orange1.1g018008m.g orange1.1g018085m.g orange1.1g018131m.g orange1.1g018242m.g orange1.1g018310m.g orange1.1g018470m.g orange1.1g018493m.g orange1.1g018517m.g orange1.1g018535m.g orange1.1g018555m.g orange1.1g018558m.g orange1.1g018565m.g orange1.1g018585m.g orange1.1g018649m.g
orange1.1g018820m.g orange1.1g018923m.g orange1.1g019052m.g orange1.1g019118m.g orange1.1g019258m.g orange1.1g019282m.g orange1.1g019340m.g orange1.1g019360m.g orange1.1g019375m.g orange1.1g019526m.g orange1.1g019530m.g orange1.1g019533m.g orange1.1g019603m.g orange1.1g019716m.g orange1.1g019726m.g orange1.1g019761m.g orange1.1g019871m.g orange1.1g019931m.g orange1.1g019950m.g orange1.1g020106m.g orange1.1g020112m.g orange1.1g020159m.g orange1.1g020197m.g orange1.1g020291m.g orange1.1g020303m.g
orange1.1g020465m.g orange1.1g020502m.g orange1.1g020592m.g orange1.1g020633m.g orange1.1g020642m.g orange1.1g020721m.g orange1.1g020807m.g orange1.1g020824m.g orange1.1g020950m.g orange1.1g020979m.g orange1.1g020992m.g orange1.1g021017m.g orange1.1g021354m.g orange1.1g021396m.g orange1.1g021475m.g orange1.1g021502m.g orange1.1g021591m.g orange1.1g021834m.g orange1.1g021910m.g orange1.1g022036m.g orange1.1g022110m.g orange1.1g022434m.g orange1.1g022553m.g orange1.1g022676m.g orange1.1g022696m.g
orange1.1g022700m.g orange1.1g022728m.g orange1.1g022973m.g orange1.1g023056m.g orange1.1g023108m.g orange1.1g023327m.g orange1.1g023409m.g orange1.1g023440m.g orange1.1g023441m.g orange1.1g023543m.g orange1.1g023897m.g orange1.1g024044m.g orange1.1g024141m.g orange1.1g024230m.g orange1.1g024293m.g orange1.1g024620m.g orange1.1g024656m.g orange1.1g024722m.g orange1.1g024814m.g orange1.1g024977m.g orange1.1g025038m.g orange1.1g025043m.g orange1.1g025084m.g orange1.1g025166m.g orange1.1g025178m.g
orange1.1g025193m.g orange1.1g025273m.g orange1.1g025351m.g orange1.1g025422m.g orange1.1g025599m.g orange1.1g025788m.g orange1.1g025869m.g orange1.1g026047m.g orange1.1g026194m.g orange1.1g026269m.g orange1.1g026333m.g orange1.1g026346m.g orange1.1g026373m.g orange1.1g026374m.g orange1.1g026436m.g orange1.1g026471m.g orange1.1g026507m.g orange1.1g026536m.g orange1.1g026578m.g orange1.1g026771m.g orange1.1g026834m.g orange1.1g026977m.g orange1.1g027053m.g orange1.1g027134m.g orange1.1g027204m.g
orange1.1g027259m.g orange1.1g027264m.g orange1.1g027328m.g orange1.1g027351m.g orange1.1g027376m.g orange1.1g027409m.g orange1.1g027494m.g orange1.1g027507m.g orange1.1g027585m.g orange1.1g027657m.g orange1.1g027686m.g orange1.1g027688m.g orange1.1g027754m.g orange1.1g027850m.g orange1.1g027952m.g orange1.1g027983m.g orange1.1g027996m.g orange1.1g028086m.g orange1.1g028120m.g orange1.1g028201m.g orange1.1g028236m.g orange1.1g028255m.g orange1.1g028569m.g orange1.1g028724m.g orange1.1g028777m.g
orange1.1g028781m.g orange1.1g028875m.g orange1.1g028917m.g orange1.1g029051m.g orange1.1g029142m.g orange1.1g029168m.g orange1.1g029184m.g orange1.1g029280m.g orange1.1g029381m.g orange1.1g029411m.g orange1.1g029454m.g orange1.1g029481m.g orange1.1g029565m.g orange1.1g029644m.g orange1.1g029699m.g orange1.1g029721m.g orange1.1g029860m.g orange1.1g029903m.g orange1.1g029996m.g orange1.1g030088m.g orange1.1g030099m.g orange1.1g030140m.g orange1.1g030229m.g orange1.1g030304m.g orange1.1g030514m.g
orange1.1g030652m.g orange1.1g030668m.g orange1.1g030695m.g orange1.1g030717m.g orange1.1g030784m.g orange1.1g030829m.g orange1.1g030833m.g orange1.1g030951m.g orange1.1g031042m.g orange1.1g031105m.g orange1.1g031133m.g orange1.1g031177m.g orange1.1g031195m.g orange1.1g031252m.g orange1.1g031391m.g orange1.1g031410m.g orange1.1g031467m.g orange1.1g031476m.g orange1.1g031529m.g orange1.1g031562m.g orange1.1g031612m.g orange1.1g031671m.g orange1.1g031701m.g orange1.1g031715m.g orange1.1g031755m.g
orange1.1g031792m.g orange1.1g031919m.g orange1.1g031956m.g orange1.1g032005m.g orange1.1g032011m.g orange1.1g032107m.g orange1.1g032213m.g orange1.1g032227m.g orange1.1g032249m.g orange1.1g032310m.g orange1.1g032315m.g orange1.1g032443m.g orange1.1g032503m.g orange1.1g032617m.g orange1.1g032752m.g orange1.1g032835m.g orange1.1g032969m.g orange1.1g032984m.g orange1.1g033128m.g orange1.1g033142m.g orange1.1g033158m.g orange1.1g033223m.g orange1.1g033249m.g orange1.1g033251m.g orange1.1g033289m.g
orange1.1g033324m.g orange1.1g033378m.g orange1.1g033443m.g orange1.1g033557m.g orange1.1g033583m.g orange1.1g033600m.g orange1.1g033689m.g orange1.1g033721m.g orange1.1g033741m.g orange1.1g033902m.g orange1.1g033906m.g orange1.1g033919m.g orange1.1g033934m.g orange1.1g033956m.g orange1.1g033957m.g orange1.1g033968m.g orange1.1g034057m.g orange1.1g034075m.g orange1.1g034194m.g orange1.1g034202m.g orange1.1g034270m.g orange1.1g034304m.g orange1.1g034429m.g orange1.1g034471m.g orange1.1g034497m.g
orange1.1g034500m.g orange1.1g034533m.g orange1.1g034548m.g orange1.1g034551m.g orange1.1g034603m.g orange1.1g034663m.g orange1.1g034737m.g orange1.1g034743m.g orange1.1g034767m.g orange1.1g034769m.g orange1.1g034780m.g orange1.1g034788m.g orange1.1g034796m.g orange1.1g034927m.g orange1.1g034992m.g orange1.1g034997m.g orange1.1g035033m.g orange1.1g035041m.g orange1.1g035052m.g orange1.1g035080m.g orange1.1g035100m.g orange1.1g035131m.g orange1.1g035159m.g orange1.1g035175m.g orange1.1g035242m.g
orange1.1g035243m.g orange1.1g035305m.g orange1.1g035306m.g orange1.1g035400m.g orange1.1g035405m.g orange1.1g035506m.g orange1.1g035537m.g orange1.1g035566m.g orange1.1g035609m.g orange1.1g035621m.g orange1.1g035670m.g orange1.1g035693m.g orange1.1g035714m.g orange1.1g035726m.g orange1.1g035731m.g orange1.1g035736m.g orange1.1g035754m.g orange1.1g035755m.g orange1.1g035775m.g orange1.1g035781m.g orange1.1g035814m.g orange1.1g035837m.g orange1.1g035861m.g orange1.1g035919m.g orange1.1g035964m.g
orange1.1g035974m.g orange1.1g036024m.g orange1.1g036077m.g orange1.1g036112m.g orange1.1g036134m.g orange1.1g036136m.g orange1.1g036197m.g orange1.1g036215m.g orange1.1g036232m.g orange1.1g036243m.g orange1.1g036255m.g orange1.1g036264m.g orange1.1g036303m.g orange1.1g036338m.g orange1.1g036394m.g orange1.1g036403m.g orange1.1g036473m.g orange1.1g036476m.g orange1.1g036573m.g orange1.1g036584m.g orange1.1g036624m.g orange1.1g036637m.g orange1.1g036644m.g orange1.1g036657m.g orange1.1g036665m.g
orange1.1g036669m.g orange1.1g036705m.g orange1.1g036715m.g orange1.1g036793m.g orange1.1g036812m.g orange1.1g036842m.g orange1.1g036917m.g orange1.1g036921m.g orange1.1g036942m.g orange1.1g037008m.g orange1.1g037037m.g orange1.1g037051m.g orange1.1g037054m.g orange1.1g037126m.g orange1.1g037152m.g orange1.1g037177m.g orange1.1g037198m.g orange1.1g037256m.g orange1.1g037262m.g orange1.1g037271m.g orange1.1g037332m.g orange1.1g037348m.g orange1.1g037367m.g orange1.1g037398m.g orange1.1g037399m.g
orange1.1g037464m.g orange1.1g037496m.g orange1.1g037502m.g orange1.1g037508m.g orange1.1g037540m.g orange1.1g037547m.g orange1.1g037589m.g orange1.1g037627m.g orange1.1g037629m.g orange1.1g037643m.g orange1.1g037647m.g orange1.1g037669m.g orange1.1g037693m.g orange1.1g037703m.g orange1.1g037717m.g orange1.1g037725m.g orange1.1g037752m.g orange1.1g037754m.g orange1.1g037785m.g orange1.1g037791m.g orange1.1g037806m.g orange1.1g037909m.g orange1.1g037911m.g orange1.1g037913m.g orange1.1g037952m.g
orange1.1g037953m.g orange1.1g037976m.g orange1.1g038004m.g orange1.1g038016m.g orange1.1g038029m.g orange1.1g038049m.g orange1.1g038056m.g orange1.1g038071m.g orange1.1g038110m.g orange1.1g038149m.g orange1.1g038189m.g orange1.1g038243m.g orange1.1g038247m.g orange1.1g038256m.g orange1.1g038275m.g orange1.1g038321m.g orange1.1g038327m.g orange1.1g038337m.g orange1.1g038356m.g orange1.1g038358m.g orange1.1g038416m.g orange1.1g038431m.g orange1.1g038434m.g orange1.1g038514m.g orange1.1g038528m.g
orange1.1g038537m.g orange1.1g038538m.g orange1.1g038580m.g orange1.1g038592m.g orange1.1g038607m.g orange1.1g038614m.g orange1.1g038621m.g orange1.1g038631m.g orange1.1g038653m.g orange1.1g038673m.g orange1.1g038705m.g orange1.1g038722m.g orange1.1g038750m.g orange1.1g038777m.g orange1.1g038781m.g orange1.1g038792m.g orange1.1g038826m.g orange1.1g038833m.g orange1.1g038837m.g orange1.1g038843m.g orange1.1g038889m.g orange1.1g038923m.g orange1.1g038928m.g orange1.1g038961m.g orange1.1g038980m.g
orange1.1g038994m.g orange1.1g038999m.g orange1.1g039000m.g orange1.1g039002m.g orange1.1g039022m.g orange1.1g039060m.g orange1.1g039104m.g orange1.1g039131m.g orange1.1g039144m.g orange1.1g039157m.g orange1.1g039176m.g orange1.1g039197m.g orange1.1g039247m.g orange1.1g039252m.g orange1.1g039263m.g orange1.1g039265m.g orange1.1g039274m.g orange1.1g039293m.g orange1.1g039323m.g orange1.1g039338m.g orange1.1g039343m.g orange1.1g039355m.g orange1.1g039373m.g orange1.1g039409m.g orange1.1g039416m.g
orange1.1g039479m.g orange1.1g039549m.g orange1.1g039589m.g orange1.1g039631m.g orange1.1g039639m.g orange1.1g039674m.g orange1.1g039715m.g orange1.1g039724m.g orange1.1g039728m.g orange1.1g039735m.g orange1.1g039760m.g orange1.1g039794m.g orange1.1g039798m.g orange1.1g039831m.g orange1.1g039832m.g orange1.1g039848m.g orange1.1g039864m.g orange1.1g039868m.g orange1.1g039874m.g orange1.1g039930m.g orange1.1g039995m.g orange1.1g039999m.g orange1.1g040018m.g orange1.1g040031m.g orange1.1g040050m.g
orange1.1g040064m.g orange1.1g040072m.g orange1.1g040092m.g orange1.1g040111m.g orange1.1g040115m.g orange1.1g040131m.g orange1.1g040164m.g orange1.1g040171m.g orange1.1g040184m.g orange1.1g040190m.g orange1.1g040194m.g orange1.1g040213m.g orange1.1g040244m.g orange1.1g040341m.g orange1.1g040351m.g orange1.1g040398m.g orange1.1g040425m.g orange1.1g040440m.g orange1.1g040458m.g orange1.1g040465m.g orange1.1g040472m.g orange1.1g040479m.g orange1.1g040489m.g orange1.1g040506m.g orange1.1g040518m.g
orange1.1g040597m.g orange1.1g040615m.g orange1.1g040644m.g orange1.1g040653m.g orange1.1g040668m.g orange1.1g040733m.g orange1.1g040748m.g orange1.1g040752m.g orange1.1g040756m.g orange1.1g040777m.g orange1.1g040792m.g orange1.1g040798m.g orange1.1g040802m.g orange1.1g040823m.g orange1.1g040827m.g orange1.1g040848m.g orange1.1g040889m.g orange1.1g040920m.g orange1.1g040973m.g orange1.1g040985m.g orange1.1g041017m.g orange1.1g041028m.g orange1.1g041045m.g orange1.1g041048m.g orange1.1g041053m.g
orange1.1g041057m.g orange1.1g041136m.g orange1.1g041180m.g orange1.1g041190m.g orange1.1g041259m.g orange1.1g041278m.g orange1.1g041304m.g orange1.1g041343m.g orange1.1g041427m.g orange1.1g041434m.g orange1.1g041458m.g orange1.1g041472m.g orange1.1g041477m.g orange1.1g041531m.g orange1.1g041609m.g orange1.1g041620m.g orange1.1g041791m.g orange1.1g041799m.g orange1.1g041828m.g orange1.1g041853m.g orange1.1g041878m.g orange1.1g041905m.g orange1.1g041907m.g orange1.1g041933m.g orange1.1g041939m.g
orange1.1g041956m.g orange1.1g041961m.g orange1.1g041979m.g orange1.1g041980m.g orange1.1g042019m.g orange1.1g042030m.g orange1.1g042034m.g orange1.1g042078m.g orange1.1g042079m.g orange1.1g042128m.g orange1.1g042166m.g orange1.1g042202m.g orange1.1g042205m.g orange1.1g042217m.g orange1.1g042237m.g orange1.1g042261m.g orange1.1g042317m.g orange1.1g042352m.g orange1.1g042453m.g orange1.1g042455m.g orange1.1g042475m.g orange1.1g042508m.g orange1.1g042522m.g orange1.1g042553m.g orange1.1g042556m.g
orange1.1g042559m.g orange1.1g042589m.g orange1.1g042600m.g orange1.1g042645m.g orange1.1g042656m.g orange1.1g042681m.g orange1.1g042720m.g orange1.1g042732m.g orange1.1g042739m.g orange1.1g042741m.g orange1.1g042758m.g orange1.1g042775m.g orange1.1g042794m.g orange1.1g042800m.g orange1.1g042810m.g orange1.1g042829m.g orange1.1g042860m.g orange1.1g042902m.g orange1.1g042916m.g orange1.1g042932m.g orange1.1g042941m.g orange1.1g042950m.g orange1.1g042984m.g orange1.1g043009m.g orange1.1g043060m.g
orange1.1g043068m.g orange1.1g043074m.g orange1.1g043121m.g orange1.1g043166m.g orange1.1g043188m.g orange1.1g043193m.g orange1.1g043195m.g orange1.1g043224m.g orange1.1g043230m.g orange1.1g043251m.g orange1.1g043299m.g orange1.1g043344m.g orange1.1g043346m.g orange1.1g043350m.g orange1.1g043363m.g orange1.1g043392m.g orange1.1g043412m.g orange1.1g043413m.g orange1.1g043414m.g orange1.1g043467m.g orange1.1g043479m.g orange1.1g043484m.g orange1.1g043520m.g orange1.1g043551m.g orange1.1g043582m.g
orange1.1g043606m.g orange1.1g043609m.g orange1.1g043614m.g orange1.1g043630m.g orange1.1g043634m.g orange1.1g043636m.g orange1.1g043639m.g orange1.1g043653m.g orange1.1g043654m.g orange1.1g043680m.g orange1.1g043722m.g orange1.1g043756m.g orange1.1g043792m.g orange1.1g043805m.g orange1.1g043821m.g orange1.1g043822m.g orange1.1g043840m.g orange1.1g043843m.g orange1.1g043849m.g orange1.1g043850m.g orange1.1g043856m.g orange1.1g043867m.g orange1.1g043879m.g orange1.1g043892m.g orange1.1g043934m.g
orange1.1g043984m.g orange1.1g044004m.g orange1.1g044027m.g orange1.1g044064m.g orange1.1g044070m.g orange1.1g044085m.g orange1.1g044089m.g orange1.1g044111m.g orange1.1g044128m.g orange1.1g044134m.g orange1.1g044147m.g orange1.1g044175m.g orange1.1g044205m.g orange1.1g044240m.g orange1.1g044254m.g orange1.1g044343m.g orange1.1g044348m.g orange1.1g044349m.g orange1.1g044365m.g orange1.1g044391m.g orange1.1g044398m.g orange1.1g044415m.g orange1.1g044433m.g orange1.1g044523m.g orange1.1g044565m.g
orange1.1g044579m.g orange1.1g044588m.g orange1.1g044645m.g orange1.1g044667m.g orange1.1g044688m.g orange1.1g044707m.g orange1.1g044711m.g orange1.1g044719m.g orange1.1g044779m.g orange1.1g044930m.g orange1.1g044947m.g orange1.1g045056m.g orange1.1g045065m.g orange1.1g045099m.g orange1.1g045163m.g orange1.1g045199m.g orange1.1g045209m.g orange1.1g045215m.g orange1.1g045258m.g orange1.1g045262m.g orange1.1g045267m.g orange1.1g045277m.g orange1.1g045311m.g orange1.1g045341m.g orange1.1g045349m.g
orange1.1g045460m.g orange1.1g045480m.g orange1.1g045482m.g orange1.1g045492m.g orange1.1g045530m.g orange1.1g045537m.g orange1.1g045546m.g orange1.1g045568m.g orange1.1g045587m.g orange1.1g045622m.g orange1.1g045634m.g orange1.1g045703m.g orange1.1g045707m.g orange1.1g045757m.g orange1.1g045764m.g orange1.1g045769m.g orange1.1g045773m.g orange1.1g045921m.g orange1.1g045950m.g orange1.1g046004m.g orange1.1g046010m.g orange1.1g046011m.g orange1.1g046020m.g orange1.1g046022m.g orange1.1g046079m.g
orange1.1g046091m.g orange1.1g046102m.g orange1.1g046114m.g orange1.1g046137m.g orange1.1g046141m.g orange1.1g046163m.g orange1.1g046172m.g orange1.1g046178m.g orange1.1g046189m.g orange1.1g046202m.g orange1.1g046228m.g orange1.1g046241m.g orange1.1g046246m.g orange1.1g046259m.g orange1.1g046270m.g orange1.1g046285m.g orange1.1g046296m.g orange1.1g046304m.g orange1.1g046313m.g orange1.1g046314m.g orange1.1g046335m.g orange1.1g046343m.g orange1.1g046359m.g orange1.1g046364m.g orange1.1g046401m.g
orange1.1g046440m.g orange1.1g046525m.g orange1.1g046542m.g orange1.1g046558m.g orange1.1g046567m.g orange1.1g046568m.g orange1.1g046578m.g orange1.1g046586m.g orange1.1g046599m.g orange1.1g046614m.g orange1.1g046629m.g orange1.1g046638m.g orange1.1g046680m.g orange1.1g046727m.g orange1.1g046739m.g orange1.1g046773m.g orange1.1g046780m.g orange1.1g046808m.g orange1.1g046830m.g orange1.1g046831m.g orange1.1g046837m.g orange1.1g046843m.g orange1.1g046849m.g orange1.1g046861m.g orange1.1g046892m.g
orange1.1g046921m.g orange1.1g046923m.g orange1.1g046967m.g orange1.1g046979m.g orange1.1g046996m.g orange1.1g047017m.g orange1.1g047033m.g orange1.1g047108m.g orange1.1g047129m.g orange1.1g047146m.g orange1.1g047182m.g orange1.1g047209m.g orange1.1g047235m.g orange1.1g047256m.g orange1.1g047290m.g orange1.1g047319m.g orange1.1g047322m.g orange1.1g047362m.g orange1.1g047376m.g orange1.1g047377m.g orange1.1g047404m.g orange1.1g047429m.g orange1.1g047456m.g orange1.1g047482m.g orange1.1g047490m.g
orange1.1g047514m.g orange1.1g047642m.g orange1.1g047657m.g orange1.1g047704m.g orange1.1g047719m.g orange1.1g047728m.g orange1.1g047740m.g orange1.1g047805m.g orange1.1g047818m.g orange1.1g047877m.g orange1.1g047897m.g orange1.1g047949m.g orange1.1g048036m.g orange1.1g048061m.g orange1.1g048067m.g orange1.1g048087m.g orange1.1g048103m.g orange1.1g048112m.g orange1.1g048118m.g orange1.1g048144m.g orange1.1g048203m.g orange1.1g048212m.g orange1.1g048218m.g orange1.1g048245m.g orange1.1g048260m.g
orange1.1g048295m.g orange1.1g048297m.g orange1.1g048356m.g orange1.1g048410m.g orange1.1g048450m.g orange1.1g048473m.g orange1.1g048476m.g orange1.1g048543m.g orange1.1g048635m.g orange1.1g048696m.g orange1.1g048699m.g orange1.1g048725m.g orange1.1g048736m.g orange1.1g048756m.g orange1.1g048822m.g orange1.1g048827m.g
